Organism: Panicum virgatum
Source: PlantRegMap (part 8 of 13)

Genes with the motif in their promoter, continued:
Pavir.5NG621300, Pavir.5NG621800, Pavir.5NG622100, Pavir.5NG622200, Pavir.5NG623100, Pavir.5NG623200, Pavir.5NG623700, Pavir.5NG624200, Pavir.5NG624500, Pavir.5NG624700, Pavir.5NG625600, Pavir.5NG626200, Pavir.5NG626600, Pavir.5NG626900, Pavir.5NG627000, Pavir.5NG627100, Pavir.5NG628000, Pavir.5NG628100, Pavir.5NG628300, Pavir.5NG628900, Pavir.5NG630400, Pavir.5NG630500, Pavir.5NG630700, Pavir.5NG630800, Pavir.5NG631100,
Pavir.5NG631200, Pavir.5NG632600, Pavir.5NG633500, Pavir.5NG633900, Pavir.5NG634300, Pavir.5NG634600, Pavir.5NG634700, Pavir.5NG637000, Pavir.5NG637500, Pavir.5NG637700, Pavir.5NG637900, Pavir.5NG639200, Pavir.5NG639300, Pavir.5NG640200, Pavir.5NG641200, Pavir.5NG641600, Pavir.5NG642400, Pavir.5NG642600, Pavir.5NG644200, Pavir.5NG644300, Pavir.5NG644500, Pavir.5NG644900, Pavir.5NG645400, Pavir.5NG648700, Pavir.5NG649100,
Pavir.6KG001200, Pavir.6KG001300, Pavir.6KG002500, Pavir.6KG004400, Pavir.6KG004500, Pavir.6KG004600, Pavir.6KG005900, Pavir.6KG006100, Pavir.6KG006800, Pavir.6KG006900, Pavir.6KG007000, Pavir.6KG007700, Pavir.6KG007800, Pavir.6KG009200, Pavir.6KG010000, Pavir.6KG010700, Pavir.6KG011500, Pavir.6KG011800, Pavir.6KG012100, Pavir.6KG012700, Pavir.6KG013100, Pavir.6KG013200, Pavir.6KG013800, Pavir.6KG014600, Pavir.6KG015900,
Pavir.6KG016900, Pavir.6KG017100, Pavir.6KG017300, Pavir.6KG017400, Pavir.6KG017700, Pavir.6KG017800, Pavir.6KG018400, Pavir.6KG018600, Pavir.6KG018800, Pavir.6KG019200, Pavir.6KG019500, Pavir.6KG020000, Pavir.6KG020600, Pavir.6KG020800, Pavir.6KG021100, Pavir.6KG021600, Pavir.6KG022100, Pavir.6KG022700, Pavir.6KG023200, Pavir.6KG023300, Pavir.6KG023400, Pavir.6KG024500, Pavir.6KG024700, Pavir.6KG025300, Pavir.6KG025400,
Pavir.6KG025500, Pavir.6KG026700, Pavir.6KG027500, Pavir.6KG028400, Pavir.6KG028500, Pavir.6KG028900, Pavir.6KG030400, Pavir.6KG030500, Pavir.6KG031700, Pavir.6KG031800, Pavir.6KG032500, Pavir.6KG032700, Pavir.6KG034300, Pavir.6KG034700, Pavir.6KG035300, Pavir.6KG035400, Pavir.6KG035900, Pavir.6KG036000, Pavir.6KG037300, Pavir.6KG037500, Pavir.6KG037700, Pavir.6KG037800, Pavir.6KG038200, Pavir.6KG038400, Pavir.6KG038500,
Pavir.6KG039200, Pavir.6KG039400, Pavir.6KG039500, Pavir.6KG039600, Pavir.6KG039900, Pavir.6KG040000, Pavir.6KG040100, Pavir.6KG041700, Pavir.6KG041800, Pavir.6KG042100, Pavir.6KG042400, Pavir.6KG043500, Pavir.6KG044000, Pavir.6KG044200, Pavir.6KG045900, Pavir.6KG046000, Pavir.6KG046100, Pavir.6KG046700, Pavir.6KG047200, Pavir.6KG047300, Pavir.6KG047400, Pavir.6KG048000, Pavir.6KG048400, Pavir.6KG048800, Pavir.6KG049200,
Pavir.6KG049400, Pavir.6KG049500, Pavir.6KG050000, Pavir.6KG050300, Pavir.6KG050400, Pavir.6KG050600, Pavir.6KG051000, Pavir.6KG051100, Pavir.6KG051300, Pavir.6KG052100, Pavir.6KG052200, Pavir.6KG052900, Pavir.6KG053000, Pavir.6KG053500, Pavir.6KG054000, Pavir.6KG054500, Pavir.6KG054800, Pavir.6KG055800, Pavir.6KG057500, Pavir.6KG057600, Pavir.6KG057700, Pavir.6KG058200, Pavir.6KG058300, Pavir.6KG058400, Pavir.6KG059300,
Pavir.6KG060100, Pavir.6KG060700, Pavir.6KG060800, Pavir.6KG061300, Pavir.6KG061500, Pavir.6KG063200, Pavir.6KG063900, Pavir.6KG064100, Pavir.6KG064300, Pavir.6KG064600, Pavir.6KG065700, Pavir.6KG065800, Pavir.6KG066500, Pavir.6KG066900, Pavir.6KG067500, Pavir.6KG067700, Pavir.6KG068000, Pavir.6KG068100, Pavir.6KG068500, Pavir.6KG069000, Pavir.6KG069200, Pavir.6KG070200, Pavir.6KG070900, Pavir.6KG071000, Pavir.6KG072100,
Pavir.6KG074300, Pavir.6KG074500, Pavir.6KG074600, Pavir.6KG075000, Pavir.6KG075300, Pavir.6KG076200, Pavir.6KG076300, Pavir.6KG077200, Pavir.6KG078200, Pavir.6KG079200, Pavir.6KG080000, Pavir.6KG080300, Pavir.6KG081800, Pavir.6KG082300, Pavir.6KG083400, Pavir.6KG084100, Pavir.6KG084500, Pavir.6KG084700, Pavir.6KG086800, Pavir.6KG087000, Pavir.6KG087100, Pavir.6KG087400, Pavir.6KG087500, Pavir.6KG087800, Pavir.6KG088000,
Pavir.6KG089100, Pavir.6KG089900, Pavir.6KG090400, Pavir.6KG090600, Pavir.6KG091100, Pavir.6KG092000, Pavir.6KG093600, Pavir.6KG094900, Pavir.6KG095700, Pavir.6KG095800, Pavir.6KG095900, Pavir.6KG096900, Pavir.6KG097000, Pavir.6KG098700, Pavir.6KG099300, Pavir.6KG099900, Pavir.6KG100500, Pavir.6KG101200, Pavir.6KG101400, Pavir.6KG101500, Pavir.6KG101800, Pavir.6KG102500, Pavir.6KG102800, Pavir.6KG103000, Pavir.6KG103200,
Pavir.6KG103400, Pavir.6KG103600, Pavir.6KG104000, Pavir.6KG104100, Pavir.6KG104400, Pavir.6KG104500, Pavir.6KG104800, Pavir.6KG104900, Pavir.6KG105000, Pavir.6KG105200, Pavir.6KG106100, Pavir.6KG106400, Pavir.6KG106500, Pavir.6KG106700, Pavir.6KG107700, Pavir.6KG109100, Pavir.6KG109400, Pavir.6KG109700, Pavir.6KG109900, Pavir.6KG110000, Pavir.6KG111100, Pavir.6KG111200, Pavir.6KG111300, Pavir.6KG111800, Pavir.6KG112000,
Pavir.6KG116300, Pavir.6KG117300, Pavir.6KG117600, Pavir.6KG118000, Pavir.6KG118100, Pavir.6KG118700, Pavir.6KG118900, Pavir.6KG119300, Pavir.6KG121000, Pavir.6KG121400, Pavir.6KG121900, Pavir.6KG122000, Pavir.6KG122200, Pavir.6KG123600, Pavir.6KG124200, Pavir.6KG124900, Pavir.6KG125000, Pavir.6KG125400, Pavir.6KG127400, Pavir.6KG127500, Pavir.6KG127600, Pavir.6KG128800, Pavir.6KG129900, Pavir.6KG131200, Pavir.6KG131900,
Pavir.6KG132500, Pavir.6KG133100, Pavir.6KG133400, Pavir.6KG133700, Pavir.6KG134100, Pavir.6KG134200, Pavir.6KG134300, Pavir.6KG134600, Pavir.6KG136000, Pavir.6KG136200, Pavir.6KG136500, Pavir.6KG136800, Pavir.6KG137000, Pavir.6KG137400, Pavir.6KG138100, Pavir.6KG138800, Pavir.6KG138900, Pavir.6KG140000, Pavir.6KG140700, Pavir.6KG141800, Pavir.6KG142100, Pavir.6KG142300, Pavir.6KG142500, Pavir.6KG142800, Pavir.6KG142900,
Pavir.6KG143100, Pavir.6KG143200, Pavir.6KG143300, Pavir.6KG143600, Pavir.6KG144100, Pavir.6KG144900, Pavir.6KG145100, Pavir.6KG145500, Pavir.6KG146400, Pavir.6KG146600, Pavir.6KG147000, Pavir.6KG147300, Pavir.6KG147500, Pavir.6KG147700, Pavir.6KG147900, Pavir.6KG148200, Pavir.6KG148400, Pavir.6KG148600, Pavir.6KG148900, Pavir.6KG149000, Pavir.6KG149500, Pavir.6KG149800, Pavir.6KG150600, Pavir.6KG150700, Pavir.6KG151300,
Pavir.6KG151400, Pavir.6KG151500, Pavir.6KG151900, Pavir.6KG152900, Pavir.6KG153000, Pavir.6KG154000, Pavir.6KG154300, Pavir.6KG156000, Pavir.6KG156200, Pavir.6KG157000, Pavir.6KG157400, Pavir.6KG157600, Pavir.6KG157700, Pavir.6KG158700, Pavir.6KG159300, Pavir.6KG160600, Pavir.6KG160700, Pavir.6KG161900, Pavir.6KG162900, Pavir.6KG163100, Pavir.6KG163400, Pavir.6KG163800, Pavir.6KG164100, Pavir.6KG164900, Pavir.6KG165300,
Pavir.6KG166300, Pavir.6KG166500, Pavir.6KG166600, Pavir.6KG166700, Pavir.6KG169000, Pavir.6KG169200, Pavir.6KG169900, Pavir.6KG171100, Pavir.6KG171300, Pavir.6KG172600, Pavir.6KG173400, Pavir.6KG173500, Pavir.6KG173900, Pavir.6KG175200, Pavir.6KG175300, Pavir.6KG175900, Pavir.6KG176000, Pavir.6KG177600, Pavir.6KG178100, Pavir.6KG179600, Pavir.6KG180500, Pavir.6KG181100, Pavir.6KG182300, Pavir.6KG182700, Pavir.6KG183000,
Pavir.6KG183500, Pavir.6KG183800, Pavir.6KG183900, Pavir.6KG184300, Pavir.6KG185700, Pavir.6KG185900, Pavir.6KG186600, Pavir.6KG186800, Pavir.6KG186900, Pavir.6KG187100, Pavir.6KG187300, Pavir.6KG187400, Pavir.6KG188200, Pavir.6KG188300, Pavir.6KG188800, Pavir.6KG189400, Pavir.6KG190200, Pavir.6KG190500, Pavir.6KG191400, Pavir.6KG191500, Pavir.6KG191700, Pavir.6KG191800, Pavir.6KG192500, Pavir.6KG192800, Pavir.6KG193100,
Pavir.6KG193300, Pavir.6KG193400, Pavir.6KG194300, Pavir.6KG196000, Pavir.6KG196100, Pavir.6KG196400, Pavir.6KG196800, Pavir.6KG197400, Pavir.6KG197700, Pavir.6KG198800, Pavir.6KG200700, Pavir.6KG201400, Pavir.6KG201600, Pavir.6KG202200, Pavir.6KG202300, Pavir.6KG202400, Pavir.6KG202900, Pavir.6KG203400, Pavir.6KG203800, Pavir.6KG204200, Pavir.6KG204500, Pavir.6KG205100, Pavir.6KG205300, Pavir.6KG205600, Pavir.6KG205800,
Pavir.6KG205900, Pavir.6KG206200, Pavir.6KG206300, Pavir.6KG207000, Pavir.6KG207800, Pavir.6KG207900, Pavir.6KG208800, Pavir.6KG211200, Pavir.6KG211300, Pavir.6KG211500, Pavir.6KG212100, Pavir.6KG212600, Pavir.6KG212700, Pavir.6KG212800, Pavir.6KG213600, Pavir.6KG213700, Pavir.6KG214400, Pavir.6KG215100, Pavir.6KG216000, Pavir.6KG216700, Pavir.6KG217400, Pavir.6KG217500, Pavir.6KG217700, Pavir.6KG219800, Pavir.6KG220400,
Pavir.6KG220700, Pavir.6KG222000, Pavir.6KG222400, Pavir.6KG222900, Pavir.6KG223400, Pavir.6KG223900, Pavir.6KG224600, Pavir.6KG227900, Pavir.6KG228100, Pavir.6KG229300, Pavir.6KG229600, Pavir.6KG230400, Pavir.6KG230900, Pavir.6KG231300, Pavir.6KG231900, Pavir.6KG232200, Pavir.6KG232300, Pavir.6KG232800, Pavir.6KG233700, Pavir.6KG235600, Pavir.6KG236300, Pavir.6KG236500, Pavir.6KG238100, Pavir.6KG238400, Pavir.6KG238600,
Pavir.6KG239700, Pavir.6KG240000, Pavir.6KG240200, Pavir.6KG240700, Pavir.6KG241000, Pavir.6KG241200, Pavir.6KG242200, Pavir.6KG242400, Pavir.6KG243700, Pavir.6KG244000, Pavir.6KG244600, Pavir.6KG245100, Pavir.6KG245800, Pavir.6KG246000, Pavir.6KG246700, Pavir.6KG247100, Pavir.6KG247600, Pavir.6KG248000, Pavir.6KG248300, Pavir.6KG248700, Pavir.6KG248800, Pavir.6KG248900, Pavir.6KG249400, Pavir.6KG249500, Pavir.6KG249700,
Pavir.6KG249900, Pavir.6KG250500, Pavir.6KG250600, Pavir.6KG250700, Pavir.6KG251400, Pavir.6KG251500, Pavir.6KG252200, Pavir.6KG252300, Pavir.6KG252500, Pavir.6KG252600, Pavir.6KG252800, Pavir.6KG253300, Pavir.6KG253400, Pavir.6KG253600, Pavir.6KG253700, Pavir.6KG253800, Pavir.6KG254000, Pavir.6KG254700, Pavir.6KG254900, Pavir.6KG255000, Pavir.6KG255800, Pavir.6KG256900, Pavir.6KG257000, Pavir.6KG258700, Pavir.6KG259700,
Pavir.6KG260700, Pavir.6KG261000, Pavir.6KG261500, Pavir.6KG262200, Pavir.6KG262600, Pavir.6KG262900, Pavir.6KG263300, Pavir.6KG263400, Pavir.6KG263700, Pavir.6KG265800, Pavir.6KG267300, Pavir.6KG268300, Pavir.6KG269000, Pavir.6KG269100, Pavir.6KG269200, Pavir.6KG269700, Pavir.6KG270400, Pavir.6KG270500, Pavir.6KG270700, Pavir.6KG270800, Pavir.6KG271200, Pavir.6KG272200, Pavir.6KG272600, Pavir.6KG272800, Pavir.6KG272900,
Pavir.6KG273300, Pavir.6KG273400, Pavir.6KG273500, Pavir.6KG275600, Pavir.6KG275700, Pavir.6KG276100, Pavir.6KG276400, Pavir.6KG276500, Pavir.6KG277400, Pavir.6KG277700, Pavir.6KG277900, Pavir.6KG278200, Pavir.6KG278400, Pavir.6KG279200, Pavir.6KG279300, Pavir.6KG280000, Pavir.6KG280100, Pavir.6KG280400, Pavir.6KG280600, Pavir.6KG281000, Pavir.6KG281600, Pavir.6KG281800, Pavir.6KG284000, Pavir.6KG285000, Pavir.6KG285200,
Pavir.6KG285400, Pavir.6KG286000, Pavir.6KG286100, Pavir.6KG286300, Pavir.6KG286500, Pavir.6KG287400, Pavir.6KG287500, Pavir.6KG287600, Pavir.6KG288100, Pavir.6KG288900, Pavir.6KG289100, Pavir.6KG289200, Pavir.6KG290000, Pavir.6KG290100, Pavir.6KG290600, Pavir.6KG290700, Pavir.6KG290900, Pavir.6KG291000, Pavir.6KG291700, Pavir.6KG292000, Pavir.6KG292300, Pavir.6KG292600, Pavir.6KG293000, Pavir.6KG293300, Pavir.6KG293500,
Pavir.6KG293800, Pavir.6KG294600, Pavir.6KG295700, Pavir.6KG296000, Pavir.6KG296500, Pavir.6KG296600, Pavir.6KG296700, Pavir.6KG297400, Pavir.6KG298000, Pavir.6KG298900, Pavir.6KG299000, Pavir.6KG299600, Pavir.6KG300300, Pavir.6KG300500, Pavir.6KG300700, Pavir.6KG301400, Pavir.6KG303000, Pavir.6KG304100, Pavir.6KG305500, Pavir.6KG306000, Pavir.6KG306100, Pavir.6KG306300, Pavir.6KG306600, Pavir.6KG306800, Pavir.6KG307100,
Pavir.6KG307500, Pavir.6KG307700, Pavir.6KG308100, Pavir.6KG308400, Pavir.6KG309000, Pavir.6KG309800, Pavir.6KG310000, Pavir.6KG310200, Pavir.6KG311200, Pavir.6KG311600, Pavir.6KG312400, Pavir.6KG313700, Pavir.6KG314100, Pavir.6KG314300, Pavir.6KG314400, Pavir.6KG314500, Pavir.6KG314700, Pavir.6KG314800, Pavir.6KG315400, Pavir.6KG315900, Pavir.6KG316200, Pavir.6KG316500, Pavir.6KG317300, Pavir.6KG317400, Pavir.6KG318200,
Pavir.6KG319000, Pavir.6KG319600, Pavir.6KG319800, Pavir.6KG320000, Pavir.6KG320900, Pavir.6KG321300, Pavir.6KG322000, Pavir.6KG322100, Pavir.6KG322400, Pavir.6KG323300, Pavir.6KG323500, Pavir.6KG323600, Pavir.6KG323900, Pavir.6KG324400, Pavir.6KG325000, Pavir.6KG325200, Pavir.6KG325300, Pavir.6KG325800, Pavir.6KG326500, Pavir.6KG326900, Pavir.6KG327000, Pavir.6KG327800, Pavir.6KG329000, Pavir.6KG329200, Pavir.6KG329900,
Pavir.6KG330000, Pavir.6KG331500, Pavir.6KG331700, Pavir.6KG332100, Pavir.6KG332200, Pavir.6KG333000, Pavir.6KG333300, Pavir.6KG334600, Pavir.6KG334700, Pavir.6KG335100, Pavir.6KG335500, Pavir.6KG335600, Pavir.6KG335800, Pavir.6KG336800, Pavir.6KG336900, Pavir.6KG337000, Pavir.6KG337300, Pavir.6KG337400, Pavir.6KG337500, Pavir.6KG337600, Pavir.6KG337800, Pavir.6KG338700, Pavir.6KG338900, Pavir.6KG339100, Pavir.6KG341100,
Pavir.6KG341200, Pavir.6KG341400, Pavir.6KG341600, Pavir.6KG341700, Pavir.6KG341800, Pavir.6KG342400, Pavir.6KG342700, Pavir.6KG342800, Pavir.6KG343300, Pavir.6KG343500, Pavir.6KG343700, Pavir.6KG344100, Pavir.6KG344800, Pavir.6KG345100, Pavir.6KG346000, Pavir.6KG346700, Pavir.6KG347300, Pavir.6KG347900, Pavir.6KG348200, Pavir.6KG348900, Pavir.6KG349600, Pavir.6KG350000, Pavir.6KG350300, Pavir.6KG352400, Pavir.6KG352600,
Pavir.6KG352700, Pavir.6KG352800, Pavir.6KG353100, Pavir.6KG353200, Pavir.6KG355000, Pavir.6KG355500, Pavir.6KG356100, Pavir.6KG357000, Pavir.6KG357400, Pavir.6KG359100, Pavir.6KG359500, Pavir.6KG360000, Pavir.6KG360500, Pavir.6KG360800, Pavir.6KG360900, Pavir.6KG361000, Pavir.6KG361100, Pavir.6KG361900, Pavir.6KG362000, Pavir.6KG362100, Pavir.6KG362400, Pavir.6KG363000, Pavir.6KG363500, Pavir.6KG364000, Pavir.6KG364400,
Pavir.6KG364500, Pavir.6KG365000, Pavir.6KG365300, Pavir.6KG365400, Pavir.6KG365900, Pavir.6KG366600, Pavir.6KG367100, Pavir.6KG367300, Pavir.6KG368200, Pavir.6KG368400, Pavir.6KG368600, Pavir.6KG370000, Pavir.6KG370100, Pavir.6KG370400, Pavir.6KG370600, Pavir.6KG371000, Pavir.6KG371100, Pavir.6KG371400, Pavir.6KG371700, Pavir.6KG371800, Pavir.6KG372100, Pavir.6KG372300, Pavir.6KG372600, Pavir.6KG372800, Pavir.6KG372900,
Pavir.6KG373200, Pavir.6KG374200, Pavir.6KG374500, Pavir.6KG374700, Pavir.6KG374800, Pavir.6KG375200, Pavir.6KG375600, Pavir.6KG376100, Pavir.6KG376200, Pavir.6KG376500, Pavir.6KG376600, Pavir.6KG376700, Pavir.6KG376900, Pavir.6KG377500, Pavir.6KG377700, Pavir.6KG378400, Pavir.6KG379200, Pavir.6KG379700, Pavir.6KG379800, Pavir.6KG379900, Pavir.6KG380000, Pavir.6KG380300, Pavir.6KG380500, Pavir.6KG382300, Pavir.6KG383000,
Pavir.6KG383100, Pavir.6KG384000, Pavir.6KG384100, Pavir.6KG384200, Pavir.6KG384700, Pavir.6KG385100, Pavir.6KG385700, Pavir.6KG386600, Pavir.6KG387100, Pavir.6KG387200, Pavir.6KG388000, Pavir.6KG388100, Pavir.6KG389100, Pavir.6KG389200, Pavir.6KG389400, Pavir.6KG389500, Pavir.6KG389600, Pavir.6KG390400, Pavir.6KG390900, Pavir.6KG391000, Pavir.6KG392000, Pavir.6KG392100, Pavir.6KG392300, Pavir.6KG392400, Pavir.6KG393500,
Pavir.6KG394000, Pavir.6KG394300, Pavir.6KG394400, Pavir.6KG394800, Pavir.6KG394900, Pavir.6KG396400, Pavir.6KG396700, Pavir.6KG397500, Pavir.6KG397800, Pavir.6KG397900, Pavir.6KG398300, Pavir.6KG398500, Pavir.6KG398600, Pavir.6KG399700, Pavir.6KG399800, Pavir.6KG400200, Pavir.6KG401200, Pavir.6KG401500, Pavir.6KG402000, Pavir.6KG402400, Pavir.6KG402900, Pavir.6KG403400, Pavir.6KG403500, Pavir.6KG404000, Pavir.6KG404300,
Pavir.6KG404800, Pavir.6KG405400, Pavir.6KG405700, Pavir.6KG405800, Pavir.6KG406400, Pavir.6KG406900, Pavir.6KG407600, Pavir.6KG408300, Pavir.6KG408400, Pavir.6KG408700, Pavir.6KG408800, Pavir.6KG408900, Pavir.6KG409500, Pavir.6KG409800, Pavir.6KG409900, Pavir.6KG410400, Pavir.6KG411800, Pavir.6KG412000, Pavir.6KG412100, Pavir.6KG412400, Pavir.6KG413000, Pavir.6KG413200, Pavir.6KG415000, Pavir.6KG415200, Pavir.6KG415600,
Pavir.6KG415800, Pavir.6KG416600, Pavir.6KG417100, Pavir.6KG417300, Pavir.6NG000800, Pavir.6NG000900, Pavir.6NG001500, Pavir.6NG001600, Pavir.6NG003400, Pavir.6NG003600, Pavir.6NG003700, Pavir.6NG004900, Pavir.6NG005800, Pavir.6NG006500, Pavir.6NG007000, Pavir.6NG008400, Pavir.6NG008800, Pavir.6NG009100, Pavir.6NG009300, Pavir.6NG009400, Pavir.6NG009500, Pavir.6NG010600, Pavir.6NG011200, Pavir.6NG011300, Pavir.6NG011400,
Pavir.6NG011600, Pavir.6NG012000, Pavir.6NG012400, Pavir.6NG012600, Pavir.6NG013600, Pavir.6NG014500, Pavir.6NG014800, Pavir.6NG015000, Pavir.6NG015500, Pavir.6NG016100, Pavir.6NG016400, Pavir.6NG016600, Pavir.6NG016700, Pavir.6NG016800, Pavir.6NG016900, Pavir.6NG017100, Pavir.6NG017600, Pavir.6NG018500, Pavir.6NG019100, Pavir.6NG019200, Pavir.6NG019800, Pavir.6NG020200, Pavir.6NG021000, Pavir.6NG021200, Pavir.6NG021300,
Pavir.6NG021500, Pavir.6NG021600, Pavir.6NG023100, Pavir.6NG023300, Pavir.6NG023700, Pavir.6NG023900, Pavir.6NG024000, Pavir.6NG024600, Pavir.6NG025400, Pavir.6NG025700, Pavir.6NG025800, Pavir.6NG025900, Pavir.6NG026000, Pavir.6NG026300, Pavir.6NG026400, Pavir.6NG026700, Pavir.6NG027000, Pavir.6NG027100, Pavir.6NG028100, Pavir.6NG028200, Pavir.6NG028300, Pavir.6NG028700, Pavir.6NG029500, Pavir.6NG030400, Pavir.6NG030500,
Pavir.6NG030700, Pavir.6NG030800, Pavir.6NG030900, Pavir.6NG031500, Pavir.6NG032300, Pavir.6NG033000, Pavir.6NG033400, Pavir.6NG033500, Pavir.6NG033600, Pavir.6NG033900, Pavir.6NG034300, Pavir.6NG034400, Pavir.6NG034800, Pavir.6NG034900, Pavir.6NG035100, Pavir.6NG035400, Pavir.6NG035800, Pavir.6NG036100, Pavir.6NG036800, Pavir.6NG036900, Pavir.6NG037200, Pavir.6NG038200, Pavir.6NG038600, Pavir.6NG040100, Pavir.6NG040300,
Pavir.6NG041000, Pavir.6NG042800, Pavir.6NG044400, Pavir.6NG046000, Pavir.6NG046400, Pavir.6NG046500, Pavir.6NG046700, Pavir.6NG046800, Pavir.6NG048600, Pavir.6NG049100, Pavir.6NG049400, Pavir.6NG050200, Pavir.6NG050600, Pavir.6NG050900, Pavir.6NG051200, Pavir.6NG051600, Pavir.6NG051800, Pavir.6NG052000, Pavir.6NG052200, Pavir.6NG052300, Pavir.6NG052600, Pavir.6NG052800, Pavir.6NG053500, Pavir.6NG053900, Pavir.6NG054700,
Pavir.6NG054800, Pavir.6NG055300, Pavir.6NG055800, Pavir.6NG055900, Pavir.6NG056000, Pavir.6NG056400, Pavir.6NG056600, Pavir.6NG057900, Pavir.6NG058100, Pavir.6NG058800, Pavir.6NG059500, Pavir.6NG061500, Pavir.6NG061800, Pavir.6NG062200, Pavir.6NG063300, Pavir.6NG064300, Pavir.6NG065000, Pavir.6NG065100, Pavir.6NG065300, Pavir.6NG066300, Pavir.6NG066400, Pavir.6NG066700, Pavir.6NG068300, Pavir.6NG069100, Pavir.6NG069300,
Pavir.6NG069700, Pavir.6NG069900, Pavir.6NG070500, Pavir.6NG070600, Pavir.6NG072300, Pavir.6NG072400, Pavir.6NG072600, Pavir.6NG073400, Pavir.6NG073600, Pavir.6NG074300, Pavir.6NG074400, Pavir.6NG074500, Pavir.6NG075500, Pavir.6NG077400, Pavir.6NG078400, Pavir.6NG078900, Pavir.6NG080500, Pavir.6NG080700, Pavir.6NG084100, Pavir.6NG084500, Pavir.6NG084600, Pavir.6NG084800, Pavir.6NG085300, Pavir.6NG085500, Pavir.6NG085600,
Pavir.6NG086400, Pavir.6NG087700, Pavir.6NG088200, Pavir.6NG088600, Pavir.6NG088700, Pavir.6NG089200, Pavir.6NG089800, Pavir.6NG090000, Pavir.6NG092100, Pavir.6NG093800, Pavir.6NG094000, Pavir.6NG094700, Pavir.6NG096200, Pavir.6NG096900, Pavir.6NG097100, Pavir.6NG097200, Pavir.6NG098400, Pavir.6NG098600, Pavir.6NG098700, Pavir.6NG099900, Pavir.6NG100000, Pavir.6NG100200, Pavir.6NG100600, Pavir.6NG101400, Pavir.6NG102600,
Pavir.6NG103200, Pavir.6NG103300, Pavir.6NG103600, Pavir.6NG104000, Pavir.6NG104500, Pavir.6NG104600, Pavir.6NG104700, Pavir.6NG104800, Pavir.6NG105500, Pavir.6NG105600, Pavir.6NG105700, Pavir.6NG105900, Pavir.6NG106000, Pavir.6NG106800, Pavir.6NG106900, Pavir.6NG107000, Pavir.6NG107100, Pavir.6NG107300, Pavir.6NG107600, Pavir.6NG107900, Pavir.6NG108000, Pavir.6NG109200, Pavir.6NG109700, Pavir.6NG110600, Pavir.6NG111000,
Pavir.6NG111200, Pavir.6NG112000, Pavir.6NG112800, Pavir.6NG113500, Pavir.6NG114500, Pavir.6NG114600, Pavir.6NG114700, Pavir.6NG115000, Pavir.6NG115100, Pavir.6NG115900, Pavir.6NG116000, Pavir.6NG116300, Pavir.6NG116500, Pavir.6NG116600, Pavir.6NG116700, Pavir.6NG116900, Pavir.6NG117000, Pavir.6NG117400, Pavir.6NG117500, Pavir.6NG117600, Pavir.6NG117800, Pavir.6NG119100, Pavir.6NG119500, Pavir.6NG119700, Pavir.6NG119800,
Pavir.6NG120400, Pavir.6NG120600, Pavir.6NG120900, Pavir.6NG121100, Pavir.6NG121400, Pavir.6NG121700, Pavir.6NG121800, Pavir.6NG122000, Pavir.6NG122100, Pavir.6NG122500, Pavir.6NG122900, Pavir.6NG123200, Pavir.6NG124100, Pavir.6NG124200, Pavir.6NG124600, Pavir.6NG126000, Pavir.6NG126100, Pavir.6NG126700, Pavir.6NG127000, Pavir.6NG127400, Pavir.6NG128600, Pavir.6NG128900, Pavir.6NG129800, Pavir.6NG130000, Pavir.6NG130400,
Pavir.6NG130800, Pavir.6NG131000, Pavir.6NG131800, Pavir.6NG132400, Pavir.6NG132700, Pavir.6NG133600, Pavir.6NG133900, Pavir.6NG134400, Pavir.6NG134800, Pavir.6NG135700, Pavir.6NG136400, Pavir.6NG137000, Pavir.6NG137200, Pavir.6NG137600, Pavir.6NG137700, Pavir.6NG137800, Pavir.6NG138200, Pavir.6NG138400, Pavir.6NG139000, Pavir.6NG139200, Pavir.6NG140000, Pavir.6NG140700, Pavir.6NG142600, Pavir.6NG143600, Pavir.6NG143900,
Pavir.6NG144200, Pavir.6NG144300, Pavir.6NG144400, Pavir.6NG146900, Pavir.6NG148200, Pavir.6NG148400, Pavir.6NG149500, Pavir.6NG150100, Pavir.6NG150800, Pavir.6NG151000, Pavir.6NG151100, Pavir.6NG151200, Pavir.6NG153700, Pavir.6NG155200, Pavir.6NG155400, Pavir.6NG155800, Pavir.6NG156400, Pavir.6NG158500, Pavir.6NG158900, Pavir.6NG159200, Pavir.6NG160800, Pavir.6NG163900, Pavir.6NG164300, Pavir.6NG164500, Pavir.6NG165000,
Pavir.6NG166300, Pavir.6NG167300, Pavir.6NG169500, Pavir.6NG169900, Pavir.6NG171300, Pavir.6NG171400, Pavir.6NG171500, Pavir.6NG171800, Pavir.6NG172100, Pavir.6NG172200, Pavir.6NG172700, Pavir.6NG172900, Pavir.6NG173300, Pavir.6NG174300, Pavir.6NG175200, Pavir.6NG175300, Pavir.6NG176600, Pavir.6NG177100, Pavir.6NG178300, Pavir.6NG178400, Pavir.6NG178600, Pavir.6NG179700, Pavir.6NG179900, Pavir.6NG180100, Pavir.6NG180600,
Pavir.6NG180700, Pavir.6NG181500, Pavir.6NG181600, Pavir.6NG182100, Pavir.6NG182500, Pavir.6NG182900, Pavir.6NG183000, Pavir.6NG183400, Pavir.6NG183800, Pavir.6NG185600, Pavir.6NG186000, Pavir.6NG186800, Pavir.6NG187300, Pavir.6NG189000, Pavir.6NG190100, Pavir.6NG190800, Pavir.6NG191500, Pavir.6NG192900, Pavir.6NG193100, Pavir.6NG195400, Pavir.6NG195500, Pavir.6NG196400, Pavir.6NG196700, Pavir.6NG197100, Pavir.6NG198800,
Pavir.6NG198900, Pavir.6NG199800, Pavir.6NG200400, Pavir.6NG200600, Pavir.6NG200700, Pavir.6NG201300, Pavir.6NG202300, Pavir.6NG202500, Pavir.6NG203200, Pavir.6NG203700, Pavir.6NG204200, Pavir.6NG204400, Pavir.6NG204900, Pavir.6NG205000, Pavir.6NG205200, Pavir.6NG205600, Pavir.6NG205700, Pavir.6NG206100, Pavir.6NG206700, Pavir.6NG206800, Pavir.6NG206900, Pavir.6NG207500, Pavir.6NG207700, Pavir.6NG207800, Pavir.6NG210000,
Pavir.6NG210200, Pavir.6NG210400, Pavir.6NG211100, Pavir.6NG211300, Pavir.6NG211400, Pavir.6NG212600, Pavir.6NG213200, Pavir.6NG213600, Pavir.6NG214200, Pavir.6NG214300, Pavir.6NG214500, Pavir.6NG214800, Pavir.6NG215100, Pavir.6NG215700, Pavir.6NG215800, Pavir.6NG216600, Pavir.6NG217400, Pavir.6NG217900, Pavir.6NG218300, Pavir.6NG219100, Pavir.6NG219600, Pavir.6NG219800, Pavir.6NG219900, Pavir.6NG220700, Pavir.6NG221500,
Pavir.6NG221600, Pavir.6NG221900, Pavir.6NG222900, Pavir.6NG223200, Pavir.6NG223600, Pavir.6NG223900, Pavir.6NG225000, Pavir.6NG225300, Pavir.6NG225500, Pavir.6NG225800, Pavir.6NG226100, Pavir.6NG226300, Pavir.6NG226900, Pavir.6NG227100, Pavir.6NG227600, Pavir.6NG227800, Pavir.6NG228500, Pavir.6NG229800, Pavir.6NG229900, Pavir.6NG231100, Pavir.6NG231200, Pavir.6NG231300, Pavir.6NG231400, Pavir.6NG231900, Pavir.6NG232300,
Pavir.6NG233200, Pavir.6NG233800, Pavir.6NG234200, Pavir.6NG235000, Pavir.6NG235300, Pavir.6NG236000, Pavir.6NG236200, Pavir.6NG236300, Pavir.6NG236700, Pavir.6NG238300, Pavir.6NG239300, Pavir.6NG239400, Pavir.6NG239800, Pavir.6NG239900, Pavir.6NG240000, Pavir.6NG240100, Pavir.6NG240400, Pavir.6NG240600, Pavir.6NG241000, Pavir.6NG241100, Pavir.6NG241300, Pavir.6NG241500, Pavir.6NG241600, Pavir.6NG241900, Pavir.6NG242000,
Pavir.6NG242100, Pavir.6NG243000, Pavir.6NG243300, Pavir.6NG243800, Pavir.6NG243900, Pavir.6NG246500, Pavir.6NG247200, Pavir.6NG247900, Pavir.6NG248700, Pavir.6NG249800, Pavir.6NG250200, Pavir.6NG250300, Pavir.6NG251600, Pavir.6NG251900, Pavir.6NG252200, Pavir.6NG252500, Pavir.6NG252600, Pavir.6NG253200, Pavir.6NG253600, Pavir.6NG254200, Pavir.6NG256500, Pavir.6NG256600, Pavir.6NG256700, Pavir.6NG257500, Pavir.6NG257800,
Pavir.6NG258500, Pavir.6NG261200, Pavir.6NG262400, Pavir.6NG263100, Pavir.6NG263200, Pavir.6NG263400, Pavir.6NG263500, Pavir.6NG263600, Pavir.6NG264800, Pavir.6NG265400, Pavir.6NG265500, Pavir.6NG265700, Pavir.6NG266400, Pavir.6NG267200, Pavir.6NG267900, Pavir.6NG268600, Pavir.6NG269000, Pavir.6NG269100, Pavir.6NG269500, Pavir.6NG269600, Pavir.6NG270000, Pavir.6NG270500, Pavir.6NG270900, Pavir.6NG271600, Pavir.6NG272500,
Pavir.6NG272800, Pavir.6NG273000, Pavir.6NG273400, Pavir.6NG273600, Pavir.6NG273700, Pavir.6NG274200, Pavir.6NG274400, Pavir.6NG274500, Pavir.6NG274700, Pavir.6NG275400, Pavir.6NG275900, Pavir.6NG276500, Pavir.6NG277200, Pavir.6NG277500, Pavir.6NG277700, Pavir.6NG278100, Pavir.6NG278500, Pavir.6NG278700, Pavir.6NG279400, Pavir.6NG279600, Pavir.6NG279700, Pavir.6NG280100, Pavir.6NG280400, Pavir.6NG280700, Pavir.6NG281000,
Pavir.6NG281100, Pavir.6NG281200, Pavir.6NG281500, Pavir.6NG281600, Pavir.6NG281700, Pavir.6NG282100, Pavir.6NG282400, Pavir.6NG283200, Pavir.6NG283600, Pavir.6NG283900, Pavir.6NG284200, Pavir.6NG284300, Pavir.6NG284400, Pavir.6NG284700, Pavir.6NG285100, Pavir.6NG285300, Pavir.6NG285600, Pavir.6NG286100, Pavir.6NG286200, Pavir.6NG286400, Pavir.6NG287200, Pavir.6NG287400, Pavir.6NG288000, Pavir.6NG288100, Pavir.6NG288500,
Pavir.6NG288600, Pavir.6NG289400, Pavir.6NG289800, Pavir.6NG290000, Pavir.6NG291200, Pavir.6NG292100, Pavir.6NG292200, Pavir.6NG292400, Pavir.6NG293000, Pavir.6NG293700, Pavir.6NG295400, Pavir.6NG295700, Pavir.6NG295800, Pavir.6NG296500, Pavir.6NG296800, Pavir.6NG297300, Pavir.6NG297500, Pavir.6NG297600, Pavir.6NG299000, Pavir.6NG299500, Pavir.6NG300800, Pavir.6NG300900, Pavir.6NG301400, Pavir.6NG302000, Pavir.6NG302400,
Pavir.6NG302500, Pavir.6NG302700, Pavir.6NG303000, Pavir.6NG303900, Pavir.6NG304300, Pavir.6NG305000, Pavir.6NG305100, Pavir.6NG306200, Pavir.6NG306600, Pavir.6NG306700, Pavir.6NG307200, Pavir.6NG307700, Pavir.6NG308100, Pavir.6NG308200, Pavir.6NG308600, Pavir.6NG310300, Pavir.6NG311100, Pavir.6NG311700, Pavir.6NG312700, Pavir.6NG313000, Pavir.6NG313400, Pavir.6NG313500, Pavir.6NG314300, Pavir.6NG314700, Pavir.6NG315100,
Pavir.6NG315400, Pavir.6NG316000, Pavir.6NG316100, Pavir.6NG316300, Pavir.6NG316500, Pavir.6NG316600, Pavir.6NG317000, Pavir.6NG318100, Pavir.6NG318400, Pavir.6NG318800, Pavir.6NG318900, Pavir.6NG319100, Pavir.6NG319200, Pavir.6NG319400, Pavir.6NG320100, Pavir.6NG320200, Pavir.6NG321900, Pavir.6NG322200, Pavir.6NG322600, Pavir.6NG322800, Pavir.6NG323200, Pavir.6NG323400, Pavir.6NG323500, Pavir.6NG324300, Pavir.6NG324500,
Pavir.6NG326400, Pavir.6NG326500, Pavir.6NG326900, Pavir.6NG327100, Pavir.6NG327200, Pavir.6NG327300, Pavir.6NG327500, Pavir.6NG328200, Pavir.6NG328500, Pavir.6NG328600, Pavir.6NG329000, Pavir.6NG329200, Pavir.6NG329700, Pavir.6NG329900, Pavir.6NG330800, Pavir.6NG331300, Pavir.6NG331600, Pavir.6NG332200, Pavir.6NG333800, Pavir.6NG334900, Pavir.6NG335500, Pavir.6NG336400, Pavir.6NG338400, Pavir.6NG339200, Pavir.6NG339700

Regulon: Pavir.J497500 targets
